EMBL GEMs Bartonella washoensis Sb944nv: Reactions with no subsystem
Organism: Bartonella washoensis Sb944nv
9 reactions and 5 genes.

1. Acetaldehyde:ferredoxin oxidoreductase (AOR_CL)
   Acetaldehyde + H2O + Ferredoxin (oxidized form 4:2) → Acetate + 3 H+ + Ferredoxin (reduced form 4:2)  (cytosol)

2. 4 carboxymuconolactone decarboxylase (CMLDC), EC 4.1.1.44
   4-Carboxymuconolactone → CO2 + H+ + 5-Oxo-4,5-dihydrofuran-2-acetate  (cytosol)

3. Glutaredoxin reductase (GRXR), EC 1.8.4.2
   Glutaredoxin (oxidized) + 2 Reduced glutathione → Glutaredoxin (reduced) + Oxidized glutathione  (cytosol)
   Genes: WP_006922976.1 or WP_006924641.1

4. Carboxylic acid dissociation (H2CO3D2)
   H+ + Bicarbonate ⇌ Carbonic acid  (cytosol)

5. 2-hydroxyhepta-2,4-diene-1,7-dioate isomerase (HHDDI_1)
   2-Hydroxyhepta-2-4-dienedioate ⇌ 2-Oxohept-3-ene-1,7-dioate  (cytosol)

6. IMP cyclohydrolase (ICH), EC 3.5.4.10
   5-Formamido-1-(5-phospho-D-ribosyl)imidazole-4-carboxamide → H2O + IMP  (cytosol)
   Genes: WP_006923580.1

7. Acetohydroxy acid isomeroreductase (KARA1i), EC 1.1.1.86
   (S)-2-Acetolactate + H+ + NADPH → (R)-2,3-Dihydroxy-3-methylbutanoate + NADP+  (cytosol)
   Genes: WP_006923886.1

8. Phosphoglycerate kinase (PGK_1)
   3-Phospho-D-glyceroyl phosphate + ADP ⇌ 3-Phospho-D-glycerate + ATP  (cytosol)
   Genes: WP_006923467.1

9. Biomass reaction (Growth)
   0.000215957 10-Formyltetrahydrofolate + 0.497466 L-Alanine + 0.000215957 S-Adenosyl-L-methionine + 0.286451 L-Arginine + 0.233442 L-Asparagine + 0.233442 L-Aspartate + 52.4155 ATP + 0.00504062 Calcium + 0.00504062 Chloride + 0.000557809 CoA + 9.68419e-05 Co2+ + 0.129292 CTP + 0.000686609 Cu2+ + 0.0886878 L-Cysteine + 0.0253397 DATP + 0.0261638 DCTP + 0.0261638 DGTP + 0.0253397 DTTP + 0.000215957 FAD + 0.00650293 Fe2+ + 0.00756142 Fe3+ + 0.254849 L-Glutamine + 0.254849 L-Glutamate + 0.59329 Glycine + 0.208303 GTP + 47.0666 H2O + 0.0917461 L-Histidine + 0.281354 L-Isoleucine + 0.189029 Potassium + 0.436303 L-Leucine + 0.332324 L-Lysine + 0.148832 L-Methionine + 0.00840103 Magnesium + 0.000215957 5,10-Methylenetetrahydrofolate + 0.000669178 Mn2+ + 9.68419e-05 Menaquinol 8 + 0.00177318 NAD+ + 0.000432883 NADP+ + 0.179414 L-Phenylalanine + 0.214074 L-Proline + 0.000215957 Pyridoxal 5'-phosphate + 0.000215957 Riboflavin + 0.208977 L-Serine + 0.004201 Sulfate + 0.000215957 5,6,7,8-Tetrahydrofolate + 0.000215957 Thiamine diphosphate + 0.245675 L-Threonine + 0.0550478 L-Tryptophan + 0.133541 L-Tyrosine + 0.0968419 Undecaprenyl-diphospho-N-acetylmuramoyl-(N-acetylglucosamine)-L-ala-D-glu-meso-2,6-diaminopimeloyl-D-ala-D-ala + 0.139553 UTP + 0.409798 L-Valine + 0.000330231 Zinc → 52.2462 ADP + 52.2462 H+ + 52.242 Phosphate + 0.749462 Diphosphate  (cytosol)

Genes: WP_006922976.1, WP_006924641.1, WP_006923580.1, WP_006923886.1, WP_006923467.1